Aromatic Compounds Degradation, B Ketoadipate pathway in Clostridium homopropionicum DSM 5847
Subsystem of EMBL GEMs Clostridium homopropionicum DSM 5847, a genome-scale metabolic model of Clostridium homopropionicum DSM 5847. It holds 6 reactions and 1 gene.
The model file names no subsystems; reactions are grouped by the subsystem or pathway that their identifiers have in BiGG, VMH, KEGG or MetaCyc, so a group may be only a fragment of its pathway.

reaction | equation | compartment | EC | gene rule | PMID
Dehydroshikimate dehydratase | 3-Dehydroshikimate → H2O + 3,4-Dihydroxybenzoate | cytosol | 4.2.1.118 | - | -
Protocatechuate 3 4 dioxygenase | O2 + 3,4-Dihydroxybenzoate → 2 H+ + Cis,cis-Butadiene-1,2,4-tricarboxylate | cytosol | 1.13.11.3 | - | -
MUCCY kt | H+ + Cis,cis-Butadiene-1,2,4-tricarboxylate → 4-Carboxymuconolactone | cytosol | 5.5.1.2 | - | -
4CMLCL kt | H+ + 4-Carboxymuconolactone → CO2 + 5-Oxo-4,5-dihydrofuran-2-acetate | cytosol | 4.1.1.44 | - | -
3-oxoadipate enol-lactone hydrolase | H2O + 5-Oxo-4,5-dihydrofuran-2-acetate → H+ + 3-Oxoadipate | cytosol | 3.1.1.24 | WP_052222074.1 | -
3-oxoadipate CoA-transferase | Succinyl-CoA + 3-Oxoadipate → 3-Oxoadipyl-CoA + Succinate | cytosol | 2.8.3.6 | - | -